AGORA2 Acetobacterium wieringae DSM 1911: Vitamin B12 metabolism
Organism: Acetobacterium wieringae DSM 1911
24 reactions and 14 genes.

- Adenosyl cobyrinate diamide + 4 ATP + 4 L-glutamine + 4 H2O → adenosyl-cobyric acid + 4 ADP + 4 L-glutamate + 4 H+ + 4 phosphate in the cytosol. adenosylcobyric acid synthase (glutamine-hydrolysing) (EC 6.3.5.10), encoded by ACWI_RS00885.
- adenosyl-cobyric acid + 1-Aminopropan-2-ol + ATP → Adenosyl cobinamide + ADP + H+ + phosphate in the cytosol. adenosylcobinamide-phosphate synthase (EC 6.3.1.10), encoded by ACWI_RS00880.
- Adenosyl cobinamide + ATP → Adenosyl cobinamide phosphate + ADP + H+ in the cytosol. Adenosyl cobinamide kinase (EC 2.7.1.156), encoded by ACWI_RS00870.
- Adenosyl cobinamide phosphate + GTP + H+ → Adenosine-GDP-cobinamide + Diphosphate in the cytosol. Adenosyl cobinamide phosphate guanyltransferase (EC 2.7.1.156), encoded by ACWI_RS00870.
- Adenosine-GDP-cobinamide + N1-(alpha-D-ribosyl)-5,6-dimethylbenzimidazole → Adenosylcobalamin + GMP + H+ in the cytosol. Adenosylcobalamin 5-phosphate synthase (EC 3.1.3.73), encoded by ACWI_RS15150.
- Adenosyl cobinamide + GTP → Adenosyl cobinamide phosphate + GDP + H+ in the cytosol. Adenosyl cobinamide kinase (GTP) (EC 2.7.1.156), encoded by ACWI_RS00870.
- ATP + Cobinamide + H+ ⇌ Adenosyl cobinamide + triphosphate(5-) in the cytosol. Cobinamide adenyltransferase (EC 2.5.1.17), no gene assigned.
- adenosyl-cobyric acid + D-1-Aminopropan-2-ol O-phosphate + ATP → Adenosyl cobinamide phosphate + ADP + H+ + phosphate in the cytosol. adenosylcobinamide-phosphate synthase (EC 6.3.1.10), encoded by ACWI_RS00880.
- 2 Cob(I)alamin + H+ + NAD+ ⇌ 2 Cob(II)alamin + NADH in the cytosol. NADH cobIIalamin oxidoreductase (EC 1.16.1.4), encoded by ACWI_RS12865.
- cobalt-precorrin 8 ⇌ Cobyrinate in the cytosol. precorrin-8X methylmutase (EC 5.4.1.2), encoded by ACWI_RS01025.
- 2 S-Adenosyl-L-methionine + Coproporphyrinogen III → 2 CO2 + 2 5-Deoxyadenosine + 2 L-methionine + Protoporphyrinogen IX in the cytosol. Oxygen Independent coproporphyrinogen-III oxidase (EC 1.3.99.22), no gene assigned.
- S-Adenosyl-L-methionine + Precorrin 3B → S-Adenosyl-L-homocysteine + 3 H+ + Precorrin 4 in the cytosol. precorrin-3B C17-methyltransferase (EC 2.1.1.131), encoded by ACWI_RS00895.
- S-Adenosyl-L-methionine + Precorrin 1 ⇌ S-Adenosyl-L-homocysteine + dihydrosirohydrochlorin in the cytosol. S adenosyl L methionine precorrin 1 C methyltransferase, encoded by ACWI_RS00930.
- S-Adenosyl-L-methionine + Uroporphyrinogen III ⇌ S-Adenosyl-L-homocysteine + H+ + Precorrin 1 in the cytosol. S adenosyl L methionine uroporphyrinogen III C methyltransferase, encoded by ACWI_RS00930.
- S-Adenosyl-L-methionine + dihydrosirohydrochlorin → S-Adenosyl-L-homocysteine + H+ + Precorrin 3 A in the cytosol. precorrin-2 C20-methyltransferase (EC 2.1.1.130), encoded by ACWI_RS01020.
- S-Adenosyl-L-methionine + Precorrin 4 → S-Adenosyl-L-homocysteine + H+ + Precorrin 5 in the cytosol. precorrin-4 C11-methyltransferase (EC 2.1.1.133), encoded by ACWI_RS00905.
- H+ + Precorrin 8 → Hydrogenobyrinate in the cytosol. precorrin-8X methylmutase (EC 5.4.1.2), encoded by ACWI_RS01025.
- N1-(5-Phospho-alpha-D-ribosyl)-5,6-dimethylbenzimidazole + H2O → phosphate + N1-(alpha-D-ribosyl)-5,6-dimethylbenzimidazole in the cytosol. alpha-ribazole 5-phosphate phosphatase (EC 3.1.3.-), encoded by ACWI_RS15315 or ACWI_RS07650.
- Co2+ + sirohydrochlorin → cobalt-precorrin 2 + H+ in the cytosol. sirohydrochlorin cobaltochelatase, irreversible (EC 4.99.1.3), encoded by ACWI_RS00910.
- S-Adenosyl-L-methionine + cobalt-precorrin 2 → S-Adenosyl-L-homocysteine + cobalt-precorrin 3 + H+ in the cytosol. precorrin-2 C20-methyltransferase (EC 2.1.1.130), encoded by ACWI_RS01020.
- S-Adenosyl-L-methionine + cobalt-precorrin 3 → S-Adenosyl-L-homocysteine + cobalt-precorrin 4 in the cytosol. precorrin-3B C17-methyltransferase (EC 2.1.1.131), encoded by ACWI_RS00895.
- S-Adenosyl-L-methionine + cobalt-precorrin 4 → S-Adenosyl-L-homocysteine + cobalt-precorrin 5 + H+ in the cytosol. precorrin-4 C11-methyltransferase (EC 2.1.1.133), encoded by ACWI_RS00905.
- Fe2+ + sirohydrochlorin → 3 H+ + Siroheme in the cytosol. sirohydrochlorin ferrochelatase (EC 2.1.1.107, 1.3.1.76, 4.99.1.4), encoded by ACWI_RS00930 or ACWI_RS00910.
- H+ + L-Threonine O-3-phosphate → D-1-Aminopropan-2-ol O-phosphate + CO2 in the cytosol. threonine-phosphate decarboxylase (EC 4.1.1.81), encoded by ACWI_RS00875.

Genes: ACWI_RS00870, ACWI_RS00880, ACWI_RS00885, ACWI_RS15150, ACWI_RS12865, ACWI_RS01020, ACWI_RS00895, ACWI_RS00905, ACWI_RS01025, ACWI_RS00930, ACWI_RS15315, ACWI_RS07650, ACWI_RS00910, ACWI_RS00875